Organism: Gossypium hirsutum
Source: MapMan bin assignment (PLAZA 5.0)

Genes assigned to this bin (6):
Gohir.A03G208200, Gohir.D12G138232, Gohir.D02G229700, Gohir.D02G187500, Gohir.A12G134600, Gohir.A03G164100

MapMan bin: Protein biosynthesis > aminoacyl-tRNA synthetase activities > alanine-tRNA ligase
Identifier: 17.2.1
Parent bin: Protein biosynthesis > aminoacyl-tRNA synthetase activities
